Lipoprotein biosynthesis (diacylglyceryl transfer) in Sphingomonas aurantiaca

Class: Protein modification. Proteins placed by automatic annotation (unreviewed entries).

Member: phosphatidylglycerol--prolipoprotein diacylglyceryl transferase (EC 2.5.1.145). Genes: lgt (C8J26_1900, A0A2T5GLI8), lgt (C8J26_2100, A0A2T5GM87)
  L-cysteinyl-[prolipoprotein] + a 1,2-diacyl-sn-glycero-3-phospho-(1'-sn-glycerol) = an S-1,2-diacyl-sn-glyceryl-L-cysteinyl-[prolipoprotein] + sn-glycerol 1-phosphate + H(+) [RHEA:56712]
